One subsystem of EMBL GEMs Flavihumibacter solisilvae 3 3, a genome-scale metabolic model of Flavihumibacter solisilvae 3 3: 74 reactions and 28 genes.
The model file names no subsystems; reactions are grouped by the subsystem or pathway that their identifiers have in BiGG, VMH, KEGG or MetaCyc, so a group may be only a fragment of its pathway.

- D-Arabinose 5-phosphate + H2O + Phosphoenolpyruvate -> 3-Deoxy-D-manno-octulosonate 8-phosphate + Phosphate in the cytosol. 3-deoxy -D-manno-octulosonic -acid 8-phosphate synthase (EC 2.5.1.55), encoded by WP_052273255.1.
- H2O + 3-Deoxy-D-manno-octulosonate 8-phosphate -> 3-Deoxy-D-manno-2-octulosonate + Phosphate in the cytosol. 3-deoxy-manno-octulosonate-8-phosphatase (EC 3.1.3.45), encoded by WP_039141084.1.
- CTP + 3-Deoxy-D-manno-2-octulosonate -> CMP-3-deoxy-D-manno-octulosonate + Diphosphate in the cytosol. 3-deoxy-manno-octulosonate cytidylyltransferase (EC 2.7.7.38), encoded by WP_082037815.1.
- CMP-3-deoxy-D-manno-octulosonate + 2,3,2'3'-Tetrakis(beta-hydroxymyristoyl)-D-glucosaminyl-1,6-beta-D-glucosamine 1,4'-bisphosphate -> CMP + H+ + KDO-lipid IV(A) in the cytosol. 3-deoxy-D-manno-octulosonic acid transferase (EC 2.4.99.12), encoded by WP_039137730.1.
- CMP-3-deoxy-D-manno-octulosonate + KDO-lipid IV(A) -> CMP + H+ + KDO(2)-lipid IV(A) in the cytosol. 3-deoxy-D-manno-octulosonic acid transferase (EC 2.4.99.13), encoded by WP_039137730.1.
- Dodecanoyl-ACP (n-C12:0ACP) + KDO(2)-lipid IV(A) -> Acyl carrier protein + KDO(2)-lipid IV(A) with laurate in the cytosol. Endotoxin Synthesis (lauroyl transferase) (EC 2.3.1.241), encoded by WP_072038983.1.
- (R)-3-Hydroxytetradecanoyl-[acyl-carrier protein] + UDP-N-acetyl-D-glucosamine <-> Acyl carrier protein + UDP-3-O-(3-hydroxytetradecanoyl)-N-acetylglucosamine in the cytosol. UDP-N-acetylglucosamine acyltransferase (EC 2.3.1.129), encoded by WP_039143584.1.
- (R)-3-Hydroxytetradecanoyl-[acyl-carrier protein] + UDP-2-N-acetylglucose-2,3-diamine <-> Acyl carrier protein + H+ + UDP-3-N-(3-hydroxytetradecanoyl)-2-N-acetylglucosediamine in the cytosol. UDP-2-N-acetylglucose-2,3-diamine acyltransferase, encoded by WP_039143584.1.
- H2O + UDP-3-N-(3-hydroxytetradecanoyl)-2-N-acetylglucosediamine -> Acetate + UDP-3-N-(3-hydroxytetradecanoyl)-glucose-2,3-diamine in the cytosol. UDP-3-N-2-N-acetylglucosediamine deacetylase, no gene assigned.
- (R)-3-Hydroxytetradecanoyl-[acyl-carrier protein] + UDP-3-N-(3-hydroxytetradecanoyl)-glucose-2,3-diamine -> Acyl carrier protein + H+ + UDP-2,3-bis(3-hydroxytetradecanoyl)glucosediamine in the cytosol. UDP-3-N-(3-hydroxymyristoyl)glucosediamine 2-N-acyltransferase, encoded by WP_039143579.1.
- 2,3-Bis(3-hydroxytetradecanoyl)-beta-D-glucosediamine 1-phosphate + UDP-2,3-bis(3-hydroxytetradecanoyl)glucosediamine -> H+ + UDP + Lipid A Disaccharide (glucosediaminyl) in the cytosol. Lipid A disaccaride synthase (glucosediaminyl), encoded by WP_052272875.1.
- ATP + Lipid A Disaccharide (glucosediaminyl) -> ADP + H+ + 2,3,2'3'-Tetrakis(beta-hydroxymyristoyl)-D-glucosaminyl-1,6-beta-D-glucosediaminyl 1,4'-bisphosphate in the cytosol. Tetraacyldisaccharide 4'kinase (glucosediaminyl), no gene assigned.
- CMP-3-deoxy-D-manno-octulosonate + 2,3,2'3'-Tetrakis(beta-hydroxymyristoyl)-D-glucosaminyl-1,6-beta-D-glucosediaminyl 1,4'-bisphosphate -> CMP + H+ + KDO-lipid IV(A) (glucosediaminyl) in the cytosol. 3-deoxy-D-manno-octulosonic acid transferase (glucosediaminyl), encoded by WP_039137730.1.
- CMP-3-deoxy-D-manno-octulosonate + KDO-lipid IV(A) (glucosediaminyl) -> CMP + H+ + KDO(2)-lipid IV(A) (glucosediaminyl) in the cytosol. 3-deoxy-D-manno-octulosonic acid transferase (glucosediaminyl), encoded by WP_039137730.1.
- Dodecanoyl-ACP (n-C12:0ACP) + KDO(2)-lipid IV(A) (glucosediaminyl) -> Acyl carrier protein + KDO(2)-lipid IV(A) with laurate (glucosediaminyl) in the cytosol. Endotoxin Synthesis (lauroyl transferase) (glucosediaminyl), encoded by WP_072038983.1.
- Myristoyl-ACP (n-C14:0ACP) + KDO(2)-lipid IV(A) with laurate (glucosediaminyl) -> Acyl carrier protein + KDO(2)-lipid (A) (glucosediaminyl) in the cytosol. Endotoxin Synthesis (myristoyl transferase) (glucosediaminyl), no gene assigned.
- ADP-L-glycero-D-manno-heptose + KDO(2)-lipid (A) (glucosediaminyl) -> ADP + H+ + Heptosyl-kdo2-lipidA (glucosediaminyl) in the cytosol. Heptosyltransferase I (LPS core synthesis) (glucosediaminyl), encoded by WP_039141908.1.
- ADP-L-glycero-D-manno-heptose + Heptosyl-kdo2-lipidA (glucosediaminyl) -> ADP + H+ + Heptosyl-heptosyl-kdo2-lipidA (glucosediaminyl) in the cytosol. Heptosyltransferase II (LPS core synthesis) (glucosediaminyl), encoded by WP_039142437.1.
- UDPglucose + Heptosyl-heptosyl-kdo2-lipidA (glucosediaminyl) -> H+ + UDP + Glucosyl-heptosyl-heptosyl-kdo2-lipidA (glucosediamine) in the cytosol. Glucosyltransferase (LPS core synthesis) (glucosediamine) (glucosyl-(1->4Hep1)-heptosyl-(1->3)-heptosyl-(1->5)-kdo2-lipidA), encoded by WP_052272976.1.
- ADP-L-glycero-D-manno-heptose + Glucosyl-heptosyl-heptosyl-kdo2-lipidA (glucosediamine) -> ADP + H+ + Heptosyl-glucosyl-heptosyl-heptosyl-kdo2-lipidA (glucosediamine) in the cytosol. Heptosyltransferase (LPS core synthesis) (glucosediamine) (heptosyl-(1->3Hep2)-glucosyl-(1->4Hep1)-heptosyl-(1->3)-heptosyl-(1->5)-kdo2-lipidA), no gene assigned.
- ATP [cytosol] + H2O [cytosol] + Heptosyl-glucosyl-heptosyl-heptosyl-kdo2-lipidA (glucosediamine) [cytosol] -> ADP [cytosol] + H+ [cytosol] + Phosphate [cytosol] + Heptosyl-glucosyl-heptosyl-heptosyl-kdo2-lipidA (glucosediamine) [periplasm]. Geobacter metallireucens modelified lipid A transport via ABC system (periplasm), encoded by WP_039136944.1.
- Undecaprenyl phosphate-4-amino-4-deoxy-L-arabinose + Heptosyl-glucosyl-heptosyl-heptosyl-kdo2-lipidA (glucosediamine) -> Undecaprenyl phosphate + 4-Amino-4-deoxy-L-arabinose modified core oligosaccharide lipid A (G. metallireducens, variant 2) in the periplasm. 4-amino-4-deoxy-L-arabinotransferase (LPS lipid A modification, periplasmic face of membrane)), encoded by WP_039140559.1.
- ATP [cytosol] + H2O [cytosol] + 4-Amino-4-deoxy-L-arabinose modified core oligosaccharide lipid A (G. metallireducens, variant 2) [periplasm] -> ADP [cytosol] + H+ [cytosol] + Phosphate [cytosol] + 4-Amino-4-deoxy-L-arabinose modified core oligosaccharide lipid A (G. metallireducens, variant 2) [extracellular space]. G. metallireducens core lipid A transport via ABC system (periplasm to extracellular), no gene assigned.
- Undecaprenyl phosphate [periplasm] -> Undecaprenyl phosphate [cytosol]. Undecaprenyl phosphate transport (cytoplasm to periplasm), no gene assigned.
- H2O + UDP-2,3-bis(3-hydroxytetradecanoyl)glucosediamine -> 2 H+ + UMP + 2,3-Bis(3-hydroxytetradecanoyl)-beta-D-glucosediamine 1-phosphate in the cytosol. UDP-N-2,N-3-di-(3-hydroxyacyl)glucosediamine pyrophosphatase, encoded by WP_039136869.1.
- H2O + UDP-3-O-(3-hydroxytetradecanoyl)-N-acetylglucosamine -> Acetate + UDP-3-O-(3-hydroxytetradecanoyl)-D-glucosamine in the cytosol. UDP-3-O-acetylglucosamine deacetylase (EC 3.5.1.108), encoded by WP_039143582.1.
- (R)-3-Hydroxytetradecanoyl-[acyl-carrier protein] + UDP-3-O-(3-hydroxytetradecanoyl)-D-glucosamine -> Acyl carrier protein + H+ + UDP-2,3-bis(3-hydroxytetradecanoyl)glucosamine in the cytosol. UDP-3-O-(3-hydroxymyristoyl)glucosamine acyltransferase (EC 2.3.1.191), encoded by WP_039143579.1.
- 2,3-Bis(3-hydroxytetradecanoyl)-beta-D-glucosaminyl 1-phosphate + UDP-2,3-bis(3-hydroxytetradecanoyl)glucosamine -> H+ + Lipid A Disaccharide + UDP in the cytosol. Lipid A disaccaride synthase (EC 2.4.1.182), encoded by WP_052272875.1.
- ATP + Lipid A Disaccharide -> ADP + H+ + 2,3,2'3'-Tetrakis(beta-hydroxymyristoyl)-D-glucosaminyl-1,6-beta-D-glucosamine 1,4'-bisphosphate in the cytosol. Tetraacyldisaccharide 4'kinase (EC 2.7.1.130), encoded by WP_039138970.1.
- H2O + UDP-2,3-bis(3-hydroxytetradecanoyl)glucosamine -> 2 H+ + 2,3-Bis(3-hydroxytetradecanoyl)-beta-D-glucosaminyl 1-phosphate + UMP in the cytosol. UDP-sugar hydrolase (EC 3.6.1.54), encoded by WP_039136869.1.
- KDO(2)-lipid IV(A) with laurate + Myristoyl-ACP (n-C14:0ACP) -> Acyl carrier protein + KDO(2)-lipid (A) in the cytosol. Endotoxin Synthesis (myristoyl transferase) (EC 2.3.1.243), no gene assigned.
- ADP-L-glycero-D-manno-heptose + KDO(2)-lipid (A) -> ADP + H+ + Heptosyl-kdo2-lipidA in the cytosol. Heptosyltransferase I (LPS core synthesis) (EC 2.4), encoded by WP_039141908.1 or WP_039142437.1.
- ADP-L-glycero-D-manno-heptose + Heptosyl-kdo2-lipidA -> ADP + H+ + Heptosyl-heptosyl-kdo2-lipidA in the cytosol. Heptosyltransferase II (LPS core synthesis) (EC 2), encoded by WP_039142437.1.
- Heptosyl-heptosyl-kdo2-lipidA + UDPglucose -> H+ + UDP + Glucosyl-heptosyl-heptosyl-kdo2-lipidA in the cytosol. Glucosyltransferase (LPS core synthesis) (glucosyl-(1->4Hep1)-heptosyl-(1->3)-heptosyl-(1->5)-kdo2-lipidA), encoded by WP_052272976.1.
- ADP-L-glycero-D-manno-heptose + Glucosyl-heptosyl-heptosyl-kdo2-lipidA -> ADP + H+ + Heptosyl-glucosyl-heptosyl-heptosyl-kdo2-lipidA in the cytosol. Heptosyltransferase (LPS core synthesis) (heptosyl-(1->3Hep2)-glucosyl-(1->4Hep1)-heptosyl-(1->3)-heptosyl-(1->5)-kdo2-lipidA), no gene assigned.
- ATP [cytosol] + H2O [cytosol] + Heptosyl-glucosyl-heptosyl-heptosyl-kdo2-lipidA [cytosol] -> ADP [cytosol] + H+ [cytosol] + Phosphate [cytosol] + Heptosyl-glucosyl-heptosyl-heptosyl-kdo2-lipidA [periplasm]. Geobacter metallireucens modelified lipid A transport via ABC system (periplasm), encoded by WP_039136944.1.
- Undecaprenyl phosphate-4-amino-4-deoxy-L-arabinose + Heptosyl-glucosyl-heptosyl-heptosyl-kdo2-lipidA -> Undecaprenyl phosphate + 4-Amino-4-deoxy-L-arabinose modified core oligosaccharide lipid A (G. metallireducens, variant 1) in the periplasm. 4-amino-4-deoxy-L-arabinotransferase (LPS lipid A modification, periplasmic face of membrane)), encoded by WP_039140559.1.
- ATP [cytosol] + H2O [cytosol] + 4-Amino-4-deoxy-L-arabinose modified core oligosaccharide lipid A (G. metallireducens, variant 1) [periplasm] -> ADP [cytosol] + H+ [cytosol] + Phosphate [cytosol] + 4-Amino-4-deoxy-L-arabinose modified core oligosaccharide lipid A (G. metallireducens, variant 1) [extracellular space]. G. metallireducens core lipid A transport via ABC system (periplasm to extracellular), no gene assigned.
- ATP + Heptosyl-heptosyl-kdo2-lipidA -> ADP + H+ + Phospho-heptosyl-heptosyl-kdo2-lipidA in the cytosol. LPS heptose kinase I (LPS core synthesis), no gene assigned.
- ADP-L-glycero-D-manno-heptose + Phospho-heptosyl-heptosyl-kdo2-lipidA -> ADP + H+ + Heptosyl-phospho-heptosyl-heptosyl-kdo2-lipidA in the cytosol. Heptosyltransferase III (LPS core synthesis), encoded by WP_039142437.1.
- ATP + Heptosyl-phospho-heptosyl-heptosyl-kdo2-lipidA -> ADP + H+ + Phospho-heptosyl-phospho-heptosyl-heptosyl-kdo2-lipidA in the cytosol. LPS heptose kinase II (LPS core synthesis), no gene assigned.
- CMP-3-deoxy-D-manno-octulosonate + Phospho-heptosyl-phospho-heptosyl-heptosyl-kdo2-lipidA -> CMP + H+ + Kdo-phospho-heptosyl-phospho-heptosyl-heptosyl-kdo2-lipidA in the cytosol. 3-deoxy-D-manno-octulosonic acid transferase III (LPS core biosynthesis), no gene assigned.
- DTDP-L-rhamnose + Kdo-phospho-heptosyl-phospho-heptosyl-heptosyl-kdo2-lipidA -> DTDP + H+ + Inner core oligosaccharide lipid A (E coli) in the cytosol. Rhamnosyltransferase I (LPS core biosynthesis), no gene assigned.
- Inner core oligosaccharide lipid A (E coli) + UDPglucose -> Glucosyl-inner core oligosaccharide lipid A + H+ + UDP in the cytosol. Glucosyltransferase I (LPS core synthesis), no gene assigned.
- Glucosyl-inner core oligosaccharide lipid A + UDPglucose -> Galactosyl-glucosyl-inner core oligosaccharide lipid A + H+ + UDP in the cytosol. Galactosyltransferase I (LPS core synthesis), no gene assigned.
- Galactosyl-glucosyl-inner core oligosaccharide lipid A + UDPglucose -> Glucosyl-galactosyl-glucosyl-inner core oligosaccharide lipid A + H+ + UDP in the cytosol. Glucosyltransferase II (LPS core synthesis), no gene assigned.
- Glucosyl-galactosyl-glucosyl-inner core oligosaccharide lipid A + UDPglucose -> Glucosyl-glucosyl-galactosyl-glucosyl-inner core oligosaccharide lipid A + H+ + UDP in the cytosol. Glucosyltransferase III (LPS core synthesis), no gene assigned.
- ADP-L-glycero-D-manno-heptose + Glucosyl-glucosyl-galactosyl-glucosyl-inner core oligosaccharide lipid A -> ADP + Core oligosaccharide lipid A + H+ in the cytosol. Heptosyltransferase IV (LPS core synthesis) (EC 2.4.1.56), no gene assigned.
- ATP [cytosol] + Core oligosaccharide lipid A [cytosol] + H2O [cytosol] -> ADP [cytosol] + H+ [cytosol] + Phosphate [cytosol] + Core oligosaccharide lipid A [periplasm]. Core oligosaccharide lipid A transport via ABC system (periplasm), encoded by WP_039139736.1.
- Core oligosaccharide lipid A [periplasm] -> Core oligosaccharide lipid A [extracellular space]. Core oligosaccharide lipid A transport via vector (periplasm to extracellular), no gene assigned.
- Core oligosaccharide lipid A + (O16 antigen)x4 undecaprenyl diphosphate -> H+ + (O16 antigen)x4 core oligosaccharide lipid A + Undecaprenyl diphosphate in the periplasm. O16 anitgen (x4) ligase (periplasm), no gene assigned.
- (O16 antigen)x4 core oligosaccharide lipid A [periplasm] -> (O16 antigen)x4 core oligosaccharide lipid A [extracellular space]. O16 antigen (x4) core oligosaccharide lipid A transport (periplasm to extracellular), no gene assigned.
- ATP [cytosol] + H2O [cytosol] + KDO(2)-lipid (A) [cytosol] -> ADP [cytosol] + H+ [cytosol] + Phosphate [cytosol] + KDO(2)-lipid (A) [periplasm]. Lipid A transport via ABC system (periplasm), encoded by WP_039136944.1 or WP_039139736.1.
- KDO(2)-lipid (A) + Phosphatidylethanolamine (dihexadec-9enoyl, n-C16:1) -> 1,2-Diacyl-sn-glycerol (dihexadec-9-enoyl, n-C16:1) + Phosphoethanolamine KDO(2)-lipid (A) in the periplasm. Phosphoethanolamine transferase (c-C16:1), no gene assigned.
- Phosphoethanolamine KDO(2)-lipid (A) [periplasm] -> Phosphoethanolamine KDO(2)-lipid (A) [extracellular space]. Phosphoethanolamine lipid A transport via vector (periplasm to extracellular), no gene assigned.
- KDO(2)-lipid (A) + Phosphatidylethanolamine (dioctadec-11-enoyl, n-C18:1) -> 1,2-Diacyl-sn-glycerol (dioctadec-11-enoyl, n-C18:1) + Phosphoethanolamine KDO(2)-lipid (A) in the periplasm. Phosphoethanolamine transferase (c-C16:1), no gene assigned.
- Acetyl-CoA + Rhamanosyl-N-acetylglucosamyl-undecaprenyl diphosphate -> O-acetyl-rhamanosyl-N-acetylglucosamyl-undecaprenyl diphosphate + Coenzyme A in the cytosol. Rhamanosyl-N-acetylglucosamyl-undecaprenyl diphosphate O-acetyltransferase (LPS O16 antigen biosynthesis), no gene assigned.
- O-acetyl-rhamanosyl-N-acetylglucosamyl-undecaprenyl diphosphate + UDPglucose -> Glucosyl-O-acetyl-rhamanosyl-N-acetylglucosamyl-undecaprenyl diphosphate + H+ + UDP in the cytosol. Glucosyltransferase I (LPS O16 antigen biosynthesis), no gene assigned.
- Glucosyl-O-acetyl-rhamanosyl-N-acetylglucosamyl-undecaprenyl diphosphate + UDP-D-galacto-1,4-furanose -> Galactofuranosyl-glucosyl-O-acetyl-rhamanosyl-N-acetylglucosamyl-undecaprenyl diphosphate + H+ + UDP in the cytosol. Galactofuranosyltransferase (LPS O16 antigen biosynthesis), encoded by WP_052273265.1.
- Galactofuranosyl-glucosyl-O-acetyl-rhamanosyl-N-acetylglucosamyl-undecaprenyl diphosphate + UDPglucose -> H+ + O16 antigen undecaprenyl diphosphate + UDP in the cytosol. Glucosyltransferase II (LPS O16 antigen biosynthesis), no gene assigned.
- O16 antigen undecaprenyl diphosphate [cytosol] -> O16 antigen undecaprenyl diphosphate [periplasm]. O16 antigen (flippase, cytoplasm to periplasm), encoded by WP_039141130.1.
- 2 O16 antigen undecaprenyl diphosphate -> H+ + (O16 antigen)x2 undecaprenyl diphosphate + Undecaprenyl diphosphate in the periplasm. O16 antigen polymerase (periplasm), no gene assigned.
- (O16 antigen)x2 undecaprenyl diphosphate + O16 antigen undecaprenyl diphosphate -> H+ + (O16 antigen)x3 undecaprenyl diphosphate + Undecaprenyl diphosphate in the periplasm. O16 antigen polymerase (periplasm), no gene assigned.
- (O16 antigen)x3 undecaprenyl diphosphate + O16 antigen undecaprenyl diphosphate -> H+ + (O16 antigen)x4 undecaprenyl diphosphate + Undecaprenyl diphosphate in the periplasm. O16 antigen polymerase (periplasm), no gene assigned.
- Sedoheptulose 7-phosphate -> D-Glycero-D-manno-heptose 7-phosphate in the cytosol. Sedoheptulose 7-phosphate isomerase (EC 5.3.1.28), encoded by WP_039141305.1.
- ATP + D-Glycero-D-manno-heptose 7-phosphate -> ADP + D-Glycero-D-manno-heptose 1,7-bisphosphate + H+ in the cytosol. D-glycero-D-manno-heptose 7-phosphate kinase, encoded by WP_039137841.1 or WP_039139199.1.
- D-Glycero-D-manno-heptose 1,7-bisphosphate + H2O -> D-Glycero-D-manno-heptose 1-phosphate + Phosphate in the cytosol. D-glycero-D-manno-heptose 1,7-bisphosphate phosphatase, encoded by WP_082037989.1.
- ATP + D-Glycero-D-manno-heptose 1-phosphate + H+ -> ADP-D-glycero-D-manno-heptose + Diphosphate in the cytosol. D-glycero-D-manno-hepose 1-phosphate adenyltransferase (EC 2.7.7.70), encoded by WP_039137841.1 or WP_039139199.1.
- ADP-D-glycero-D-manno-heptose -> ADP-L-glycero-D-manno-heptose in the cytosol. ADP-D-glycero-D-manno-heptose epimerase (EC 5.1.3.20), encoded by WP_039141017.1 or WP_039143067.1.
- Nicotinamide adenine dinucleotide + UDP-N-acetyl-D-glucosamine <-> H+ + Nicotinamide adenine dinucleotide - reduced + UDP-2-acetamido-2-deoxy-alpha-D-ribo-hexopyranos-3-ulose in the cytosol. UDP-N-acetylglucosamine 3-dehydrogenase, NAD-dependent, encoded by WP_039137847.1.
- L-Glutamate + UDP-2-acetamido-2-deoxy-alpha-D-ribo-hexopyranos-3-ulose <-> 2-Oxoglutarate + UDP-2-N-acetylglucose-2,3-diamine in the cytosol. UDP-2-acetamido-2-deoxy-alpha-D-ribo-hexopyranos-3-ulose 3-aminotransferase, encoded by WP_039137732.1.
- L-Glutamate + UDP-4-keto-pyranose <-> 2-Oxoglutarate + Uridine 5''-diphospho-{beta}-4-deoxy-4-amino-L-arabinose in the cytosol. UDP-4''-ketopentose:UDP-4-amino-4-deoxy-L-arabinose aminotransferase (EC 2.6.1.87), encoded by WP_039139956.1.
- Nicotinamide adenine dinucleotide + UDP-D-glucuronate -> CO2 + Nicotinamide adenine dinucleotide - reduced + UDP-4-keto-pyranose in the cytosol. UDP-glucuronate C-4'' decarboxylase (EC 1.1.1.305), no gene assigned.
- Undecaprenyl phosphate-4-amino-4-deoxy-L-arabinose [cytosol] -> Undecaprenyl phosphate-4-amino-4-deoxy-L-arabinose [periplasm]. Transport (cytoplasm to periplasm), no gene assigned.

Subsystem: Lipopolysaccharide Biosynthesis / Recycling